# Pentose phosphate pathway - Streptococcus sp. NPS 308
KEGG pathway strn00030
Organism: Streptococcus sp. NPS 308 (Prokaryotes > Bacteria > Bacilli > Streptococcus)
The steps and any description are KEGG's general ones. This genome's genes are matched to them by orthology.
Class: Metabolism > Carbohydrate metabolism

Pentose phosphate pathway, oxidative phase, glucose-6P => ribulose-5P (module M00006, complete in this genome)
Step 1: beta-D-Glucose 6-phosphate => D-Glucono-1,5-lactone 6-phosphate. beta-D-Glucose 6-phosphate + NADP+ <=> D-Glucono-1,5-lactone 6-phosphate + NADPH + H+ (R02736, EC 1.1.1.363, 1.1.1.49). Catalysed by glucose-6-phosphate 1-dehydrogenase: zwf (SNAG_0924). Alternatively: beta-D-Glucose 6-phosphate + NAD+ <=> D-Glucono-1,5-lactone 6-phosphate + NADH + H+ (R10907, EC 1.1.1.363). Catalysed by glucose-6-phosphate 1-dehydrogenase: zwf.
Step 2: D-Glucono-1,5-lactone 6-phosphate => 6-Phospho-D-gluconate. D-Glucono-1,5-lactone 6-phosphate + H2O <=> 6-Phospho-D-gluconate (R02035, EC 3.1.1.31). Catalysed by 6-phosphogluconolactonase: pgl (SNAG_1121).
Step 3: 6-Phospho-D-gluconate => D-Ribulose 5-phosphate. 6-Phospho-D-gluconate + NADP+ <=> D-Ribulose 5-phosphate + CO2 + NADPH + H+ (R01528, EC 1.1.1.44). Catalysed by 6-phosphogluconate dehydrogenase: gnd (SNAG_1579). Alternatively: 6-Phospho-D-gluconate + NAD+ <=> D-Ribulose 5-phosphate + CO2 + NADH + H+ (R10221, EC 1.1.1.343). Catalysed by 6-phosphogluconate dehydrogenase: gnd.

Pentose phosphate pathway (Pentose phosphate cycle) (module M00004, partly present)
Step 1: beta-D-Glucose 6-phosphate => D-Glucono-1,5-lactone 6-phosphate. Reaction R02736 (zwf), as in step 1 of module M00006. Alternatively: Reaction R10907 (zwf), as in step 1 of module M00006.
Step 2: D-Glucono-1,5-lactone 6-phosphate => 6-Phospho-D-gluconate. Reaction R02035 (pgl), as in step 2 of module M00006.
Step 3: 6-Phospho-D-gluconate => D-Ribulose 5-phosphate. Reaction R01528 (gnd), as in step 3 of module M00006. Alternatively: Reaction R10221 (gnd), as in step 3 of module M00006.
Step 4: D-Ribulose 5-phosphate <=> D-Xylulose 5-phosphate (R01529, EC 5.1.3.1). Catalysed by ribulose-phosphate 3-epimerase: rpe (SNAG_0313).
Step 5: From the product of step 3: D-Ribulose 5-phosphate <=> D-Ribose 5-phosphate. D-Ribose 5-phosphate <=> D-Ribulose 5-phosphate (R01056, EC 5.3.1.6). Catalysed by ribose 5-phosphate isomerase A: rpiA (SNAG_1190).
Step 6: D-Ribose 5-phosphate + D-Xylulose 5-phosphate <=> Sedoheptulose 7-phosphate + D-Glyceraldehyde 3-phosphate. Sedoheptulose 7-phosphate + D-Glyceraldehyde 3-phosphate <=> D-Ribose 5-phosphate + D-Xylulose 5-phosphate (R01641, EC 2.2.1.1). Catalysed by transketolase: tkt (SNAG_0251).
Step 7: Sedoheptulose 7-phosphate + D-Glyceraldehyde 3-phosphate <=> D-Erythrose 4-phosphate + D-Fructose 6-phosphate. Reaction R08575. No gene is listed for this step.
Step 8: D-Erythrose 4-phosphate + D-Xylulose 5-phosphate <=> D-Fructose 6-phosphate + D-Glyceraldehyde 3-phosphate. D-Fructose 6-phosphate + D-Glyceraldehyde 3-phosphate <=> D-Erythrose 4-phosphate + D-Xylulose 5-phosphate (R01067, EC 2.2.1.1). Catalysed by transketolase: tkt.
Step 9: D-Fructose 6-phosphate <=> alpha-D-Glucose 6-phosphate. alpha-D-Glucose 6-phosphate <=> D-Fructose 6-phosphate (R13199, EC 5.3.1.9). Catalysed by glucose-6-phosphate isomerase: pgi (SNAG_0205).
Step 10: alpha-D-Glucose 6-phosphate <=> beta-D-Glucose 6-phosphate (R02739, EC 5.3.1.9). Catalysed by glucose-6-phosphate isomerase: pgi.

Formaldehyde assimilation, ribulose monophosphate pathway (module M00345, partly present)
Step 1: D-Ribulose 5-phosphate + Formaldehyde <=> D-arabino-Hex-3-ulose 6-phosphate. Reaction R05338. No gene is listed for this step.
Step 2: D-arabino-Hex-3-ulose 6-phosphate <=> D-Fructose 6-phosphate. Reaction R05339. No gene is listed for this step.
Step 3: D-Fructose 6-phosphate => D-Fructose 1,6-bisphosphate. ATP + D-Fructose 6-phosphate <=> ADP + D-Fructose 1,6-bisphosphate (R00756, EC 2.7.1.11). Catalysed by 6-phosphofructokinase 1: pfkA (SNAG_1149).
Step 4: D-Fructose 1,6-bisphosphate <=> D-Glyceraldehyde 3-phosphate. D-Fructose 1,6-bisphosphate <=> Glycerone phosphate + D-Glyceraldehyde 3-phosphate (R01068, EC 4.1.2.13). Catalysed by fructose-bisphosphate aldolase, class II: fba (SNAG_1398).

Further reactions
* D-Ribose 5-phosphate <=> 5-Phospho-alpha-D-ribose 1-diphosphate. ATP + D-Ribose 5-phosphate <=> AMP + 5-Phospho-alpha-D-ribose 1-diphosphate (R01049, EC 2.7.6.1). Catalysed by ribose-phosphate pyrophosphokinase: prs (SNAG_0083), prs2 (SNAG_0949).
* D-Glyceraldehyde 3-phosphate => 3-Phospho-D-glycerate. D-Glyceraldehyde 3-phosphate + NADP+ + H2O <=> 3-Phospho-D-glycerate + NADPH + H+ (R01058, EC 1.2.1.9). Catalysed by glyceraldehyde-3-phosphate dehydrogenase (NADP+): gapN (SNAG_0968).
* alpha-D-Glucose 6-phosphate <=> beta-D-Fructose 6-phosphate (R02740, EC 5.3.1.9). Catalysed by glucose-6-phosphate isomerase: pgi.
* alpha-D-Ribose 1-phosphate <=> D-Ribose 5-phosphate (R01057, EC 5.4.2.2, 5.4.2.7). Catalysed by phosphoglucomutase: pgcA (SNAG_0961); phosphopentomutase: deoB (SNAG_1189).
* 2-Deoxy-D-ribose 1-phosphate <=> 2-Deoxy-D-ribose 5-phosphate (R02749, EC 5.4.2.7). Catalysed by phosphopentomutase: deoB.
* 2-Deoxy-D-ribose 5-phosphate <=> D-Glyceraldehyde 3-phosphate. 2-Deoxy-D-ribose 5-phosphate <=> D-Glyceraldehyde 3-phosphate + Acetaldehyde (R01066, EC 4.1.2.4). Catalysed by deoxyribose-phosphate aldolase: deoC1 (SNAG_0841).

Modules complete in this genome
* PRPP biosynthesis, ribose-5P => PRPP (M00005)
* Pentose phosphate pathway, oxidative phase, glucose-6P => ribulose-5P (M00006)
